A KEGG organism pathway
Organism: Nitrosococcus watsonii (Prokaryotes > Bacteria > other Gammaproteobacteria > Nitrosococcus)
Derived from the reference map by orthology, which does not show that the pathway is active here.

Reaction sequence 1:
(1) D-Fructose 6-phosphate <=> D-Mannose 6-phosphate. D-Mannose 6-phosphate <=> D-Fructose 6-phosphate (R00772, EC 5.3.1.8). Catalysed by mannose-1-phosphate guanylyltransferase / mannose-6-phosphate isomerase: Nwat_0651.
(2) D-Mannose 6-phosphate <=> D-Mannose 1-phosphate (R01818, EC 5.4.2.8). Catalysed by phosphomannomutase / phosphoglucomutase: Nwat_3050.
(3) D-Mannose 1-phosphate => GDP-mannose. GTP + D-Mannose 1-phosphate <=> Diphosphate + GDP-mannose (R00885, EC 2.7.7.13). Catalysed by mannose-1-phosphate guanylyltransferase / mannose-6-phosphate isomerase: Nwat_0651.

Reaction sequence 2:
(1) GDP-mannose => GDP-4-dehydro-6-deoxy-D-mannose. GDP-mannose <=> GDP-4-dehydro-6-deoxy-D-mannose + H2O (R00888, EC 4.2.1.47). Catalysed by GDPmannose 4,6-dehydratase: Nwat_1618.
(2) GDP-4-dehydro-6-deoxy-D-mannose => GDP-L-fucose. GDP-L-fucose + NADP+ <=> GDP-4-dehydro-6-deoxy-D-mannose + NADPH + H+ (R05692, EC 1.1.1.271). Catalysed by GDP-L-fucose synthase: Nwat_1122.

Further reactions:
* D-Fructose => D-Fructose 6-phosphate. ATP + D-Fructose <=> ADP + D-Fructose 6-phosphate (R00760, EC 2.7.1.4). Catalysed by fructokinase: Nwat_3125.
* D-Fructose 6-phosphate => D-Fructose 1,6-bisphosphate. ATP + D-Fructose 6-phosphate <=> ADP + D-Fructose 1,6-bisphosphate (R00756, EC 2.7.1.11). Catalysed by ATP-dependent phosphofructokinase / diphosphate-dependent phosphofructokinase: Nwat_0242.
* D-Fructose 1,6-bisphosphate => D-Fructose 6-phosphate. D-Fructose 1,6-bisphosphate + H2O <=> D-Fructose 6-phosphate + Orthophosphate (R00762, EC 3.1.3.11). Catalysed by fructose-1,6-bisphosphatase I: Nwat_0019.
* D-Fructose 6-phosphate <=> D-Fructose 1,6-bisphosphate. Diphosphate + D-Fructose 6-phosphate <=> Orthophosphate + D-Fructose 1,6-bisphosphate (R00764, EC 2.7.1.90). Catalysed by ATP-dependent phosphofructokinase / diphosphate-dependent phosphofructokinase: Nwat_0242.
* D-Fructose 1,6-bisphosphate <=> D-Glyceraldehyde 3-phosphate. D-Fructose 1,6-bisphosphate <=> Glycerone phosphate + D-Glyceraldehyde 3-phosphate (R01068, EC 4.1.2.13). Catalysed by fructose-bisphosphate aldolase, class I: Nwat_0418; fructose-bisphosphate aldolase, class II: Nwat_0284.
* D-Glyceraldehyde 3-phosphate <=> Glycerone phosphate (R01015, EC 5.3.1.1). Catalysed by triosephosphate isomerase (TIM): Nwat_0554.
* D-Fructose => D-Fructose 1-phosphate. ATP + D-Fructose <=> ADP + D-Fructose 1-phosphate (R00866, EC 2.7.1.3). Catalysed by ketohexokinase: Nwat_0240.
* D-Fructose 1-phosphate <=> Glycerone phosphate + D-Glyceraldehyde (R02568, EC 4.1.2.13). Catalysed by fructose-bisphosphate aldolase, class I: Nwat_0418; fructose-bisphosphate aldolase, class II: Nwat_0284.
* D-Mannose => D-Mannose 6-phosphate. Protein N(pi)-phospho-L-histidine + D-Mannose <=> Protein histidine + D-Mannose 6-phosphate (R02630, EC 2.7.1.191). Catalysed by mannose PTS system EIIA component: Nwat_0290.

The pathway described above: Fructose and mannose metabolism - Nitrosococcus watsonii
KEGG pathway nwa00051
Class: Metabolism > Carbohydrate metabolism

Modules complete in this genome:
* GDP-L-Fuc biosynthesis, GDP-Man => GDP-L-Fuc (M01016)
* GDP-Man biosynthesis, Fru-6P => GDP-Man (M01000)
